Thiamine diphosphate biosynthesis in Desmonostoc muscorum LEGE 12446

Class: Cofactor biosynthesis. Proteins placed by automatic annotation (unreviewed entries).

Sub-pathway: thiamine phosphate from 4-amino-2-methyl-5-diphosphomethylpyrimidine and 4-methyl-5-(2-phosphoethyl)-thiazole
Step 1 of 1: thiamine phosphate synthase (EC 2.5.1.3). Genes: thiE (IQ276_17265, A0A8J7AEM9)
  2-[(2R,5Z)-2-carboxy-4-methylthiazol-5(2H)-ylidene]ethyl phosphate + 4-amino-2-methyl-5-(diphosphooxymethyl)pyrimidine + 2 H(+) = thiamine phosphate + CO2 + diphosphate [RHEA:47844]
  4-methyl-5-(2-phosphooxyethyl)-thiazole + 4-amino-2-methyl-5-(diphosphooxymethyl)pyrimidine + H(+) = thiamine phosphate + diphosphate [RHEA:22328]
  2-(2-carboxy-4-methylthiazol-5-yl)ethyl phosphate + 4-amino-2-methyl-5-(diphosphooxymethyl)pyrimidine + 2 H(+) = thiamine phosphate + CO2 + diphosphate [RHEA:47848]

Not placed at a step:
Member: phosphomethylpyrimidine synthase (EC 4.1.99.17). Genes: thiC (IQ276_33440, A0A8J7AK10)
  5-amino-1-(5-phospho-beta-D-ribosyl)imidazole + S-adenosyl-L-methionine = 4-amino-2-methyl-5-(phosphooxymethyl)pyrimidine + CO + 5'-deoxyadenosine + formate + L-methionine + 3 H(+) [RHEA:24840]
Member: thiazole synthase (EC 2.8.1.10); glycine oxidase (EC 1.4.3.19). Genes: thiO (IQ276_37545, A0A8J7DK68)
  [ThiS sulfur-carrier protein]-C-terminal-Gly-aminoethanethioate + 2-iminoacetate + 1-deoxy-D-xylulose 5-phosphate = [ThiS sulfur-carrier protein]-C-terminal Gly-Gly + 2-[(2R,5Z)-2-carboxy-4-methylthiazol-5(2H)-ylidene]ethyl phosphate + 2 H2O + H(+) [RHEA:26297]
  glycine + O2 + H2O = glyoxylate + H2O2 + NH4(+) [RHEA:11532]
Member: aminopyrimidine aminohydrolase (EC 3.5.99.2). Genes: IQ276_01035 (A0A8J7A7H8)
  4-amino-5-aminomethyl-2-methylpyrimidine + H2O = 4-amino-5-hydroxymethyl-2-methylpyrimidine + NH4(+) [RHEA:31799]
  thiamine + H2O = 5-(2-hydroxyethyl)-4-methylthiazole + 4-amino-5-hydroxymethyl-2-methylpyrimidine + H(+) [RHEA:17509]
